Phenylalanine metabolism in Paenibacillus timonensis
Subsystem of 225915.5 (emmamglass/ProbioticsAndWomensHealth), a genome-scale metabolic model of Paenibacillus timonensis. It holds 15 reactions and 23 genes.
The model file names no subsystems; reactions are grouped by the subsystem or pathway that their identifiers have in BiGG, VMH, KEGG or MetaCyc, so a group may be only a fragment of its pathway.
Identifiers like pxl:BS614_07245 are KEGG genes, often of other species, which seem to stand in for this genome's matching genes.

reaction | equation | compartment | EC | gene rule | PMID
rxn32389_c: 2-phenylacetamide amidohydrolase | 2-Phenylacetamide + H2O + H+ <=> PACT + NH3 | cytosol | 3.5.1.4 | pxl:BS614_07245 or pste:PSTEL_07565 or fbt:D770_25305 or lagg:B0E33_10030 or vei:Veis_0353 | -
rxn30045_c: Phenylacetate-Coa Ligase | ATP + CoA + PACT => Phenylacetyl-CoA + PPi + AMP + 2 H+ | cytosol | 6.2.1.30 | dwd:DSCW_47150 or dba:Dbac_1405 or dalk:DSCA_28400 | -
rxn16681_c: R09840 | H2O + Phenylacetyl-CoA => 2-phenylacetate + CoA + H+ | cytosol | 3.1.2.- | mtp:Mthe_0286 or fsy:FsymDg_2907 | -
rxn37809_c: 3-Hydroxyadipyl-Coa Dehydrogenase | (3S)-3-Hydroxyadipyl-CoA + NAD <=> 3-Oxoadipyl-CoA + NADH + H+ | cytosol | 1.1.1.157, 1.1.1.35 | plut:EI981_10580 | -
rxn00598_c: Succinyl-CoA:acetyl-CoA C-acyltransferase | Acetyl-CoA + Succinyl-CoA <=> 3-Oxoadipyl-CoA + CoA | cytosol | 2.3.1.-, 2.3.1.16, 2.3.1.174 | coh:EAV92_15780 | -
rxn04604_c: 2-hydroxy-6-ketononotrienedioate hydrolase | 2-Hydroxy-6-ketononatrienedioate + H2O => Oxopent-4-enoate + H+ + Fumarate | cytosol | 3.7.1.-, 3.7.1.14 | age:AA314_01990 | -
rxn01895_c: 2-Hydroxy-6-Oxonona-2,4-Diene-1,9-Dioate Succinylhydrolase | 2-Hydroxy-6-oxonona-2,4-diene-1,9-dioate + H2O => Succinate + H+ + Oxopent-4-enoate | cytosol | 3.7.1.-, 3.7.1.14 | age:AA314_01990 | -
rxn38254_c: Phenylalanine Transaminase | Phenylpyruvate + L-Glutamate <=> L-Phenylalanine + 2-Oxoglutarate | cytosol | 2.6.1.1, 2.6.1.5, 2.6.1.57 | plut:EI981_10395 or tphg:FUT81_09625 or mdv:C5Q96_00430 | -
rxn37816_c: 2,3-Dehydroadipyl-Coa Hydratase | (3S)-3-Hydroxyadipyl-CoA <=> 5-Carboxy-2-pentenoyl-CoA + H2O | cytosol | 4.2.1.17 | dex:HWD60_13890 | -
rxn00540_c: 4-Hydroxy-2-Oxopentanoate Pyruvate-Lyase (Acetaldehyde-Forming) | Pyruvate + Acetaldehyde <=> 4-Hydroxy-2-oxovalerate | cytosol | 4.1.3.39 | plen:EIM92_20300 | -
rxn01037_c: N-Benzoylglycine amidohydrolase | Hippurate + H2O <=> Glycine + Benzoate | cytosol | 3.5.1.32 | lagg:B0E33_20760 or aak:AA2016_6286 | -
rxn32711_c: Acetaldehyde Dehydrogenase (Acetylating) | NAD + CoA + Acetaldehyde <=> NADH + Acetyl-CoA + H+ | cytosol | 1.2.1.10 | plen:EIM92_13435 | -
rxn04598_c: trans-Cinnamate,NADH:oxygen oxidoreductase (2,3-hydroxylating) | (E)-Cinnamate + NADH + O2 + H+ => cis-3-(3-Carboxyethenyl)-3,5-cyclohexadiene-1,2-diol + NAD | cytosol | 1.14.12.19 | rgr:FZ934_26505 | -
rxn04597_c: 3-phenylpropanoate,NADH:oxygen oxidoreductase (2,3-hydroxylating) | Phenylpropanoate + NADH + O2 + H+ => cis-3-(3-carboxyethyl)-3,5-cyclohexadiene-1,2-diol + NAD | cytosol | 1.14.12.19 | rgr:FZ934_26505 | -
rxn33688_c: Caffeoyl-CoA O-methyltransferase | Caffeoyl-CoA + S-Adenosyl-L-methionine <=> Feruloyl-CoA + S-Adenosyl-homocysteine + H+ | cytosol | 2.1.1.104 | plen:EIM92_19210 | -

Genes: pxl:BS614_07245, pste:PSTEL_07565, fbt:D770_25305, lagg:B0E33_10030, vei:Veis_0353, plut:EI981_10580, age:AA314_01990, plut:EI981_10395, tphg:FUT81_09625, mdv:C5Q96_00430, dwd:DSCW_47150, dba:Dbac_1405, dalk:DSCA_28400, dex:HWD60_13890, mtp:Mthe_0286, fsy:FsymDg_2907, plen:EIM92_20300, coh:EAV92_15780, lagg:B0E33_20760, aak:AA2016_6286, plen:EIM92_13435, rgr:FZ934_26505, plen:EIM92_19210